L-tryptophan biosynthesis in Jezberella montanilacus

Class: Amino-acid biosynthesis. Proteins placed by automatic annotation (unreviewed entries).

Sub-pathway: L-tryptophan from chorismate
Step 1 of 5: anthranilate synthase (EC 4.1.3.27). Genes: trpE (BCM14_2890, A0A2T0XBF8)
  chorismate + L-glutamine = anthranilate + pyruvate + L-glutamate + H(+) [RHEA:21732]
Step 2 of 5: anthranilate phosphoribosyltransferase (EC 2.4.2.18). Genes: trpD (BCM14_2888, A0A2T0XBE3)
  N-(5-phospho-beta-D-ribosyl)anthranilate + diphosphate = 5-phospho-alpha-D-ribose 1-diphosphate + anthranilate [RHEA:11768]
Step 3 of 5: phosphoribosylanthranilate isomerase (EC 5.3.1.24). Genes: trpF (BCM14_2852, A0A2T0XCE2)
  N-(5-phospho-beta-D-ribosyl)anthranilate = 1-(2-carboxyphenylamino)-1-deoxy-D-ribulose 5-phosphate [RHEA:21540]
Step 4 of 5: indole-3-glycerol-phosphate synthase (EC 4.1.1.48). Genes: trpC (BCM14_2887, A0A2T0XBE9)
  1-(2-carboxyphenylamino)-1-deoxy-D-ribulose 5-phosphate + H(+) = (1S,2R)-1-C-(indol-3-yl)glycerol 3-phosphate + CO2 + H2O [RHEA:23476]
Step 5 of 5: tryptophan synthase (EC 4.2.1.20). Genes: trpB (BCM14_2052, A0A2T0XF96), trpA (BCM14_2051, A0A2T0XFA3)
  (1S,2R)-1-C-(indol-3-yl)glycerol 3-phosphate + L-serine = D-glyceraldehyde 3-phosphate + L-tryptophan + H2O [RHEA:10532]
